Regulon: Lj2g3v1277610 targets
Species: Lotus japonicus
Database: PlantRegMap
Method: promoter motif matches that lie in conserved elements or pass the FunTFBS conservation filter

Targets with a functional binding site (FunTFBS) (14):
Lj0g3v0011599, Lj0g3v0065099, Lj0g3v0075189, Lj0g3v0089789, Lj0g3v0099979, Lj0g3v0361269, Lj1g3v3115210, Lj1g3v3171160, Lj2g3v1242320, Lj3g3v2282430, Lj4g3v1259270, Lj4g3v1286230, Lj5g3v0347610, Lj6g3v1048900

Targets with a motif in a conserved element (85):
Lj0g3v0336569 Lj1g3v2063140 Lj0g3v0316489 Lj0g3v0322869 Lj1g3v0399000 Lj4g3v2253630 Lj0g3v0340999 Lj3g3v0718500 Lj4g3v2692560 Lj0g3v0272189 Lj0g3v0340059 Ljmitog3v0000510 Lj3g3v0566040 Lj2g3v1338950 Lj0g3v0246999 Lj0g3v0364339 Lj0g3v0192949 Lj1g3v0265410 Lj0g3v0305889 Lj0g3v0174029 Lj0g3v0353859 Lj0g3v0295899 Lj1g3v2139660 Lj4g3v0446740 Lj6g3v1879870
Lj4g3v2692510 Lj1g3v1148620 Lj0g3v0339239 Lj5g3v2291230 Lj3g3v0718490 Lj5g3v0308680 Lj0g3v0335049 Lj2g3v1757360 Lj0g3v0291709 Lj0g3v0307329 Lj0g3v0192669 Lj5g3v2291210 Lj0g3v0333429 Lj0g3v0058589 Lj0g3v0303479 Lj0g3v0296579 Lj0g3v0131009 Lj5g3v2291250 Ljmitog3v0000850 Lj0g3v0299679 Lj5g3v2291220 Lj2g3v0635520 Lj4g3v2400840 Lj3g3v0030690 Lj0g3v0195709
Lj1g3v0112880 Lj4g3v2456250 Lj2g3v1495100 Lj2g3v2646170 Lj1g3v0270440 Lj5g3v0838850 Lj4g3v0189790 Lj1g3v3137940 Lj1g3v2139650 Lj3g3v2249330 Lj0g3v0363609 Lj1g3v1386490 Lj3g3v2054360 Lj0g3v0304959 Lj5g3v1530040 Lj0g3v0290009 Lj0g3v0320239 Lj1g3v4419920 Lj0g3v0298339 Lj0g3v0305479 Lj0g3v0299979 Lj0g3v0290599 Lj0g3v0331769 Lj0g3v0342819 Lj4g3v1880730
Lj0g3v0234439 Lj0g3v0293939 Lj3g3v0935510 Lj4g3v1155570 Lj4g3v2692540 Lj0g3v0178269 Lj0g3v0104169 Lj0g3v0195689 Lj4g3v1389290 Lj0g3v0338079
